A KEGG organism pathway
Organism: Escherichia albertii (Prokaryotes > Bacteria > Enterobacteria > Escherichia)
Derived from the reference map by orthology, which does not show that the pathway is active here.
Only part of this genome's gene assignments is listed here.

Reactions:
* L-Arginine <=> D-Arginine (R00567, EC 5.1.1.10). Catalysed by amino-acid racemase: EAKF1_ch3176.
* L-Alanine <=> D-Alanine (R00401, EC 5.1.1.1). Catalysed by alanine racemase: dadX (EAKF1_ch0262c), alr (EAKF1_ch1844c).
* D-Alanine => D-Alanyl-D-alanine. ATP + 2 D-Alanine <=> ADP + Orthophosphate + D-Alanyl-D-alanine (R01150, EC 6.3.2.4). Catalysed by D-alanine-D-alanine ligase: ddl (EAKF1_ch1056), EAKF1_ch1329c.
* L-Aspartate <=> D-Aspartate (R00491, EC 5.1.1.13). Catalysed by aspartate racemase: EAKF1_ch2998.
* L-Glutamine <=> D-Glutamine (R00579, EC 5.1.1.10). Catalysed by amino-acid racemase: EAKF1_ch3176.
* D-Glutamine => D-Glutamate. D-Glutamine + H2O <=> D-Glutamate + Ammonia (R01579, EC 3.5.1.2). Catalysed by glutaminase: glsA1 (EAKF1_ch0947c), glsA2 (EAKF1_ch4524).
* D-Glutamate => UDP-N-acetylmuramoyl-L-alanyl-D-glutamate. ATP + UDP-N-acetylmuramoyl-L-alanine + D-Glutamate <=> ADP + Orthophosphate + UDP-N-acetylmuramoyl-L-alanyl-D-glutamate (R02783, EC 6.3.2.9). Catalysed by UDP-N-acetylmuramoylalanine--D-glutamate ligase: murD (EAKF1_ch1333c).
* N-Acetyl-D-glutamate <=> N-Acetyl-L-glutamate (R13097, EC 5.1.1.25). Catalysed by L-Ala-D/L-Glu epimerase / N-acetyl-D-glutamate racemase: EAKF1_ch0105c.
* L-Glutamate <=> D-Glutamate (R00260, EC 5.1.1.3). Catalysed by glutamate racemase: murI (EAKF1_ch1944c).
* L-Serine <=> D-Serine (R00589, EC 5.1.1.10). Catalysed by amino-acid racemase: EAKF1_ch3176.
* D-Serine <=> Pyruvate. D-Serine <=> Pyruvate + Ammonia (R00221, EC 4.3.1.18). Catalysed by D-serine dehydratase: dsdA (EAKF1_ch3623c).
* L-Ornithine <=> D-Ornithine (R00672, EC 5.1.1.10). Catalysed by amino-acid racemase: EAKF1_ch3176.
* L-Cysteine <=> D-Cysteine (R00903, EC 5.1.1.10). Catalysed by amino-acid racemase: EAKF1_ch3176.
* D-Cysteine => Pyruvate. D-Cysteine + H2O <=> Hydrogen sulfide + Ammonia + Pyruvate (R01874, EC 4.4.1.15). Catalysed by D-cysteine desulfhydrase: dcyD (EAKF1_ch4116).
* LL-2,6-Diaminoheptanedioate <=> meso-2,6-Diaminoheptanedioate (R02735, EC 5.1.1.7). Catalysed by diaminopimelate epimerase: dapF (EAKF1_ch2130c).
* meso-2,6-Diaminoheptanedioate => L-Lysine. meso-2,6-Diaminoheptanedioate <=> L-Lysine + CO2 (R00451, EC 4.1.1.20). Catalysed by diaminopimelate decarboxylase: lysA (EAKF1_ch3178).
* L-Lysine <=> D-Lysine (R00460, EC 5.1.1.10). Catalysed by amino-acid racemase: EAKF1_ch3176.

The pathway described above: D-Amino acid metabolism - Escherichia albertii
KEGG pathway eal00470
Class: Metabolism > Metabolism of other amino acids
